Organism: Psilopogon haemacephalus. Proteins placed by automatic annotation (unreviewed entries).

Member: 3-hydroxyisobutyryl-CoA hydrolase (EC 3.1.2.4). Genes: Hibch (PSIHAE_R02170, A0A7K9C5H5)
  3-hydroxy-2-methylpropanoyl-CoA + H2O = 3-hydroxy-2-methylpropanoate + CoA + H(+) [RHEA:20888]

Pathway: L-valine degradation (amino-acid degradation) in Psilopogon haemacephalus.
